A KEGG organism pathway
Organism: Yersinia similis (Prokaryotes > Bacteria > Enterobacteria > Yersinia)
The steps and any description are KEGG's general ones. This genome's genes are matched to them by orthology.

Reactions:
L-Glutamate => L-Glutamyl 5-phosphate. ATP + L-Glutamate <=> ADP + L-Glutamyl 5-phosphate (R00239, EC 2.7.2.11). Catalysed by glutamate 5-kinase: BF17_12925.
L-Glutamyl 5-phosphate => L-Glutamate 5-semialdehyde. L-Glutamate 5-semialdehyde + Orthophosphate + NADP+ <=> L-Glutamyl 5-phosphate + NADPH + H+ (R03313, EC 1.2.1.41). Catalysed by glutamate-5-semialdehyde dehydrogenase: BF17_12930.

The pathway described above: Carbapenem biosynthesis - Yersinia similis
KEGG pathway ysi00332
Class: Metabolism > Biosynthesis of other secondary metabolites

Carbapenems are broad-spectrum beta-lactam antibiotics, which are often considered as the antibiotics of last resort. A naturally occurring carbapenem, thienamycin, was first discovered in Streptomyces cattleya. This diagram shows how a simple carbapenem, carbapenem-3-carboxylate, is synthesized from malonyl-CoA and pyrroline-5-carboxylate. For structurally complex carbapenems, such as thienamycin, olivanic acid, epi-thienamycin and carbapenems of the OA-6129 group, uncertainty remains about the mechanism and timing for the inversion of the C-5 carbapenam bridgehead, the desaturation of the C-2/C-3 bond and the attachment of the C-2 and C-6 side chains.
